Protein lipoylation via endogenous pathway in Actinoplanes lutulentus

Class: Protein modification. Proteins placed by automatic annotation (unreviewed entries).

Sub-pathway: protein N(6)-(lipoyl)lysine from octanoyl-[acyl-carrier-protein]
Step 1 of 2: lipoyl(octanoyl) transferase (EC 2.3.1.181). Genes: lipB (B0I29_104214, A0A327ZKI4)
  octanoyl-[ACP] + L-lysyl-[protein] = N(6)-octanoyl-L-lysyl-[protein] + holo-[ACP] + H(+) [RHEA:17665]
Step 2 of 2: lipoyl synthase (EC 2.8.1.8). Genes: lipA (B0I29_104217, A0A327ZEA9)
  [[Fe-S] cluster scaffold protein carrying a second [4Fe-4S](2+) cluster] + N(6)-octanoyl-L-lysyl-[protein] + 2 oxidized [2Fe-2S]-[ferredoxin] + 2 S-adenosyl-L-methionine + 4 H(+) = [[Fe-S] cluster scaffold protein] + N(6)-[(R)-dihydrolipoyl]-L-lysyl-[protein] + 4 Fe(3+) + 2 hydrogen sulfide + 2 5'-deoxyadenosine + 2 L-methionine + 2 reduced [2Fe-2S]-[ferredoxin] [RHEA:16585]
